RNA biosynthesis > transcriptional regulation > transcriptional co-activator (BET/GTE)
Dioscorea dumetorum, MapMan bin assignment (PLAZA 5.0)

Identifier: 15.5.52
Parent bin: RNA biosynthesis > transcriptional regulation

Genes assigned to this bin (10):
- DDU093G0013
- DDU256G0323
- DDU278G0031
- DDU424G0001
- DDU739G0074
- DDU792G0010
- DDU556G1366
- DDU524G0413
- DDU556G1214
- DDU509G0173
